# Migut.H00187 targets

Organism: Mimulus guttatus
Source: PlantRegMap
Method: promoter motif matches that lie in conserved elements or pass the FunTFBS conservation filter

Targets with a functional binding site (FunTFBS) (21):
Migut.A00501, Migut.A00789, Migut.C00685, Migut.D00344, Migut.D00588, Migut.F00296, Migut.F00699, Migut.G00061, Migut.H00144, Migut.H00145, Migut.H00664, Migut.J00618, Migut.J01268, Migut.K00263, Migut.K01323, Migut.L01071, Migut.L01458, Migut.M00125, Migut.M01454, Migut.N00485, Migut.N01385

Targets with a motif in a conserved element (309):
Migut.H00744, Migut.K00015, Migut.J01472, Migut.N00457, Migut.L01944, Migut.K01200, Migut.C01385, Migut.G00420, Migut.H02086, Migut.L01238, Migut.E00361, Migut.J01865, Migut.A01207, Migut.H01947, Migut.B00021, Migut.F01573, Migut.D02194, Migut.D00878, Migut.D00151, Migut.D00009, Migut.G00324, Migut.G00090, Migut.K00031, Migut.H00286, Migut.O00102,
Migut.F00788, Migut.A00227, Migut.N00517, Migut.E00225, Migut.F00454, Migut.F00823, Migut.H01083, Migut.I00738, Migut.D00641, Migut.L00109, Migut.J00376, Migut.E01324, Migut.A01231, Migut.J00260, Migut.K01381, Migut.J01541, Migut.E01374, Migut.L01785, Migut.K01061, Migut.M01116, Migut.N02453, Migut.C00704, Migut.H00112, Migut.D00321, Migut.D01531,
Migut.A01219, Migut.L00963, Migut.C00087, Migut.F01276, Migut.B00730, Migut.F01056, Migut.K01515, Migut.J00974, Migut.L01044, Migut.F00260, Migut.J00330, Migut.A01225, Migut.H01205, Migut.F01238, Migut.F00055, Migut.D02022, Migut.E00255, Migut.N00031, Migut.L00772, Migut.M01329, Migut.H01834, Migut.J00317, Migut.D00308, Migut.I00751, Migut.M01213,
Migut.F01016, Migut.N00654, Migut.H01976, Migut.H00639, Migut.B01591, Migut.F00334, Migut.C00634, Migut.E01252, Migut.D00197, Migut.N02199, Migut.L02028, Migut.N01113, Migut.A01090, Migut.L01545, Migut.H00211, Migut.E00127, Migut.F01085, Migut.N02089, Migut.M00721, Migut.G00895, Migut.B01824, Migut.E01330, Migut.H01516, Migut.M01005, Migut.E01381,
Migut.J00910, Migut.G00892, Migut.L00931, Migut.K00167, Migut.G00170, Migut.L00104, Migut.H01267, Migut.E00079, Migut.O00223, Migut.D02040, Migut.L00567, Migut.N02295, Migut.D02362, Migut.H01022, Migut.H02479, Migut.L01616, Migut.N00648, Migut.C01386, Migut.I00910, Migut.K00817, Migut.N00152, Migut.C01403, Migut.K00766, Migut.N00239, Migut.E00745,
Migut.O00549, Migut.N01256, Migut.I00063, Migut.C01310, Migut.L01834, Migut.I00942, Migut.G00476, Migut.B00811, Migut.L01309, Migut.B00588, Migut.D02490, Migut.A01227, Migut.M01739, Migut.L01380, Migut.I00788, Migut.F00658, Migut.M00939, Migut.A01051, Migut.B00625, Migut.H00506, Migut.G00383, Migut.C00759, Migut.L01320, Migut.J00935, Migut.M01692,
Migut.E01793, Migut.M00898, Migut.C00840, Migut.A00456, Migut.H00620, Migut.F00194, Migut.F00629, Migut.M01020, Migut.M00123, Migut.B00353, Migut.K01424, Migut.K01001, Migut.D00196, Migut.C00598, Migut.C00155, Migut.J01521, Migut.M01967, Migut.G00402, Migut.J01445, Migut.D01790, Migut.J00695, Migut.N00636, Migut.K00174, Migut.C01258, Migut.G00229,
Migut.J00637, Migut.C00307, Migut.F02008, Migut.B00175, Migut.I00218, Migut.M01097, Migut.A01224, Migut.G00636, Migut.E01275, Migut.D02242, Migut.H01915, Migut.M01004, Migut.N02740, Migut.H00990, Migut.L01622, Migut.A01195, Migut.K00425, Migut.J00651, Migut.G00886, Migut.J01491, Migut.D00654, Migut.I00999, Migut.A01202, Migut.D02489, Migut.C01110,
Migut.N02788, Migut.K01365, Migut.H01645, Migut.L01625, Migut.B00521, Migut.H01852, Migut.H01700, Migut.B00951, Migut.N03163, Migut.L01239, Migut.H00931, Migut.I00030, Migut.A01236, Migut.L00405, Migut.N01388, Migut.L00062, Migut.G01190, Migut.N00562, Migut.O00318, Migut.C00622, Migut.N01642, Migut.F01274, Migut.C01311, Migut.D01017, Migut.G00594,
Migut.D02544, Migut.H01088, Migut.J01621, Migut.K00608, Migut.D01121, Migut.H00457, Migut.A00597, Migut.A01238, Migut.J00263, Migut.D02156, Migut.L00414, Migut.F00195, Migut.C00757, Migut.A01183, Migut.C00309, Migut.L01293, Migut.B00079, Migut.H01574, Migut.I00902, Migut.A01222, Migut.J00948, Migut.H00201, Migut.H00982, Migut.A01230, Migut.J01301,
Migut.M00656, Migut.B00228, Migut.B01875, Migut.C00300, Migut.B01692, Migut.J01038, Migut.H01699, Migut.N00286, Migut.M01224, Migut.D02058, Migut.A01214, Migut.F00779, Migut.N01569, Migut.J01777, Migut.D00917, Migut.L01185, Migut.A01127, Migut.B01706, Migut.K00217, Migut.E01546, Migut.A00783, Migut.H01922, Migut.I00417, Migut.D01399, Migut.K00373,
Migut.I00553, Migut.C00304, Migut.K00833, Migut.M00864, Migut.N00683, Migut.M01181, Migut.F00247, Migut.B01905, Migut.F02109, Migut.A00485, Migut.N02679, Migut.N01964, Migut.H00633, Migut.G00795, Migut.N01493, Migut.K00374, Migut.A01197, Migut.H02195, Migut.B00615, Migut.D02080, Migut.N00177, Migut.D02545, Migut.J00426, Migut.B01318, Migut.C01093,
Migut.F00407, Migut.A00484, Migut.A01185, Migut.F00373, Migut.D00355, Migut.N01259, Migut.D01421, Migut.N01805, Migut.M01394
